One subsystem of EMBL GEMs Lactobacillus oryzae JCM 18671 SG293, a genome-scale metabolic model of Lactobacillus oryzae JCM 18671 SG293: 4 reactions and 1 gene.
The model file names no subsystems; reactions are grouped by the subsystem or pathway that their identifiers have in BiGG, VMH, KEGG or MetaCyc, so a group may be only a fragment of its pathway.

1. 4 hydroxyphenylacetate 3 monooxygenase FADH2, EC 1.14.14.9
   FADH2 + O2 + 4-Hydroxyphenylacetate -> FAD + H2O + 3-4-Dihydroxyphenylacetate  (cytosol)

2. 3 4 dihydroxyphenylacetate 2 3 dioxygenase, EC 1.13.11.15
   O2 + 3-4-Dihydroxyphenylacetate -> H+ + 2-Hydroxy-5-carboxymethylmuconate-Semialdehyde  (cytosol)

3. 4 carboxy 2 hydroxymuconate 6 semialdehyde dehydrogenase, EC 1.2.1.60
   H2O + NAD+ + 2-Hydroxy-5-carboxymethylmuconate-Semialdehyde -> 2 H+ + NADH + 5-Carboxymethyl-2-hydroxymuconate  (cytosol)

4. 5 carboxy 2 oxohept 3 enedioate decarboxylation
   H+ + 5-Carboxy-2-oxohept-3-enedioate -> CO2 + 2-Hydroxyhepta-2-4-dienedioate  (cytosol)
   Genes: WP_034525925.1

Subsystem: 4 hydroxyphenylacetate catabolism